Gardnerella piotii GVAR737

Carbohydrate-active enzymes of this genome, by CAZy family (locus or protein name [GenBank protein]).
Taxonomy ID: 2792977
Lineage: cellular organisms; Bacteria; Bacillati; Actinomycetota; Actinomycetes; Bifidobacteriales; Bifidobacteriaceae; Gardnerella
Glycoside Hydrolases (GH) in 13 proteins; GlycosylTransferases (GT) in 14 proteins; Carbohydrate Esterases (CE) in 2 proteins; Carbohydrate-Binding Modules (CBM) in 5 proteins

GH13 (1): ACOBR4_01185 [XTN28576.1]
GH20 (1): ACOBR4_04325 [XTN28175.1]
GH25 (1): ACOBR4_02115 [XTN28709.1]
GH33 (3): ACOBR4_02655 [XTN27901.1]; ACOBR4_01050 [XTN28550.1]; ACOBR4_02725 [XTN27914.1]
GH38 (1): ACOBR4_00710 [XTN28497.1]
GH77 (1): ACOBR4_02510 (MalQ) [XTN28764.1]
GHnc (1): ACOBR4_04250 [XTN28161.1]
GT2 (6): ACOBR4_01875 [XTN28676.1]; ACOBR4_02055 [XTN28817.1]; ACOBR4_02050 [XTN28816.1]; ACOBR4_02080 [XTN28703.1]; ACOBR4_00325 [XTN28433.1]; ACOBR4_02070 [XTN28701.1]
GT4 (1): ACOBR4_01360 [XTN28603.1]
GT28 (1): ACOBR4_01675 [XTN28806.1]
GT35 (1): ACOBR4_02805 [XTN27925.1]
GT51 (2): ACOBR4_02450 [XTN28758.1]; ACOBR4_04160 [XTN28145.1]
GT119 (2): ACOBR4_01680 [XTN28807.1]; ACOBR4_02860 [XTN27934.1]
GTnc (1): ACOBR4_04795 [XTN28244.1]
CE2 (1): ACOBR4_04320 [XTN28174.1]
CE9 (1): ACOBR4_02665 (NagA) [XTN27903.1]
CBM34+GH13 (1): ACOBR4_00770 [XTN28507.1]
CBM48+GH13 (3): ACOBR4_01240 (GlgX) [XTN28585.1]; ACOBR4_02505 (PulA) [XTN28763.1]; ACOBR4_04830 (GlgB) [XTN28249.1]
CBM50 (1): ACOBR4_01735 [XTN28656.1]